# Chromatin organisation > post-translational histone modification > histone lysine methylation > histone methylation reader activities > histone H3K9 methylation reader (AGDP1)

Organism: Lactuca sativa
Source: MapMan bin assignment (PLAZA 5.0)

Genes assigned to this bin (3):
- Lsat_1_v5_gn_6_116160
- Lsat_1_v5_gn_6_15701
- Lsat_1_v5_gn_6_15721

Identifier: 12.3.3.9.1
Parent bin: Chromatin organisation > post-translational histone modification > histone lysine methylation > histone methylation reader activities
